Moraxella nasovis ZY201115
==========================

Carbohydrate-active enzymes of this genome, by CAZy family (locus or protein name [GenBank protein]).
Taxonomy ID: 2904121
Lineage: cellular organisms; Bacteria; Pseudomonadati; Pseudomonadota; Gammaproteobacteria; Moraxellales; Moraxellaceae; Moraxella
Glycoside Hydrolases (GH) in 6 proteins; GlycosylTransferases (GT) in 11 proteins; Carbohydrate Esterases (CE) in 1 proteins; Carbohydrate-Binding Modules (CBM) in 4 proteins

GH3
  LU293_06420 (NagZ) [UNU72743.1]
GH23
  LU293_02110 [UNU73726.1]
GH23+CBM50+CBM50+CBM50+CBM50+CBM50
  LU293_09140 [UNU73222.1]
GH103
  LU293_03280 [UNU73934.1]
  LU293_01355 [UNU73587.1]
GHnc
  LU293_00225 [UNU73379.1]
GT2+GT2
  LU293_08720 [UNU73144.1]
GT4
  LU293_00700 [UNU73469.1]
  LU293_08710 [UNU73142.1]
GT19
  LU293_01145 (LpxB) [UNU73549.1]
GT25
  LU293_08715 (fragment) [UNU73143.1]
GT28
  LU293_02365 (MurG) [UNU73773.1]
GT30
  LU293_01855 (fragment) [UNU73680.1]
GT51
  LU293_01560 (MtgA) [UNU73625.1]
  LU293_07565 (MrcB) [UNU72937.1]
  LU293_02895 [UNU73864.1]
GT119
  LU293_06130 [UNU72693.1]
CE11
  LU293_02955 (LpxC) [UNU73874.1]
CBM50
  LU293_07265 [UNU72887.1]
  LU293_08290 [UNU73069.1]
  LU293_05475 (LysM) [UNU72572.1]